Pathway: Autophagy - other - Vigna unguiculata (cowpea)
KEGG pathway vun04136
Organism: Vigna unguiculata (cowpea) (Eukaryotes > Plants > Eudicots > Pea family)
Genes are placed on KEGG's reference pathway by orthology. The organism may not use every step.
Class: Cellular Processes > Transport and catabolism

Autophagy is a degradative pathway for the removal of cytoplasmic materials in eukaryotic cells, and is characterized by the formation of a double-membrane structure called the autophagosome, either in a housekeeping capacity or during stress and senescence. The process of autophagy could be divided into several stages: induction, vesicle nucleation, elongation and closure, and fusion and digestion. Most essential autophagic machineries are conserved throughout eukaryotes (see map04140 for animals and map04138 for fungi). This map is for other eukaryotes including plants and protists, where autophagy related genes (ATGs) play similar roles in the life cycle. However, autophagy has been relatively less studied in lower eukaryotes.

Interactions and regulation (reference wiring, genes placed by orthology)
Key: -> activation, -| inhibition, => induced expression, =| repressed expression, --- binding, -+- dissociation, ..> indirect effect, -/- lost interaction, ... state change.
114183537 [RAPTOR] --- TOR
TOR --- 114186918 [MLST8]
the complex of 114183537 [RAPTOR] + TOR + 114186918 [MLST8] -| the complex of 114166872 [ULK2] + ATG13/114179016 [ATG13] + 114178294 [ATG11] + 114175114 [ATG101] (phosphorylation)
the complex of 114183537 [RAPTOR] + TOR + 114186918 [MLST8] -> TAP46
TAP46 -> 114173814 [PPP2C] group (114173814 [PPP2C], 114178282 [PPP2C], 114178946 [PPP2C], 114191768 [PPP2C], 114194131 [PPP2C])
114173814 [PPP2C] group -| the complex of 114166872 [ULK2] + ATG13/114179016 [ATG13] + 114178294 [ATG11] + 114175114 [ATG101] (dephosphorylation)
114166872 [ULK2] -> ATG13/114179016 [ATG13]
ATG13/114179016 [ATG13] --- 114175114 [ATG101]; 114178294 [ATG11]
114178294 [ATG11] --- 114175114 [ATG101]
VPS34 -> 1-Phosphatidyl-D-myo-inositol (phosphorylation)
ATG10 -> 114167590 [ATG12]
APG5 --- 114167590 [ATG12]
114178449 [ATG16L1] --- the complex of 114167590 [ATG12] + APG5
the complex of 114178449 [ATG16L1] + 114167590 [ATG12] + APG5 -> APG8H group (APG8H, 114168482 [GABARAP], 114173956 [GABARAP], 114178264 [GABARAP], 114179792 [GABARAP], 114187402 [GABARAP]) (indirect effect)
the complex of 114178449 [ATG16L1] + 114167590 [ATG12] + APG5 -> ATG3
ATG3 -> APG8H group
114185541 [ATG4] -> APG8H group
114185541 [ATG4] -| the complex of APG8H group + Phosphatidylethanolamine
APG7 -> 114167590 [ATG12]; APG8H group

Genes
114183537: regulatory-associated protein of TOR 1-like [K07204]
TOR (114173244): serine/threonine-protein kinase TOR isoform X1 [K07203; EC 2.7.11.1]
114186918: target of rapamycin complex subunit LST8-1 [K08266]
114166872: serine/threonine-protein kinase ATG1c-like isoform X1 [K08269; EC 2.7.11.1]
114179016: autophagy-related protein 13b [K08331]
ATG13 (114194129): autophagy-related protein 13a [K08331]
114175114: autophagy-related protein 101 [K19730]
114178294: autophagy-related protein 11 [K08330]
TAP46 (114164501): PP2A regulatory subunit TAP46 [K17606]
114173814: serine/threonine-protein phosphatase PP2A catalytic subunit [K04382; EC 3.1.3.16]
114178282: serine/threonine-protein phosphatase PP2A-2 catalytic subunit [K04382; EC 3.1.3.16]
114178946: serine/threonine-protein phosphatase PP2A catalytic subunit [K04382; EC 3.1.3.16]
114191768: serine/threonine-protein phosphatase PP2A-4 catalytic subunit-like [K04382; EC 3.1.3.16]
114194131: serine/threonine-protein phosphatase PP2A catalytic subunit [K04382; EC 3.1.3.16]
114180764: LOW QUALITY PROTEIN: autophagy-related protein 9 [K17907]
114191237: autophagy-related protein 9-like [K17907]
ATG2 (114178373): autophagy-related protein 2 isoform X1 [K17906]
ATG18B (114178601): autophagy-related protein 18b isoform X1 [K17908]
ATG6 (114187265): beclin-1-like protein isoform X1 [K08334]
VPS34 (114173583): phosphatidylinositol 3-kinase, root isoform [K00914; EC 2.7.1.137]
VPS15 (114180296): serine/threonine-protein kinase VPS15 [K08333; EC 2.7.11.1]
114167590: ubiquitin-like protein ATG12 isoform X1 [K08336]
APG5 (114193316): autophagy protein 5 [K08339]
114178449: autophagy-related protein 16 [K17890]
APG7 (114168691): ubiquitin-like modifier-activating enzyme atg7 [K08337]
ATG10 (114165845): ubiquitin-like-conjugating enzyme ATG10 isoform X1 [K17888]
ATG3 (114168148): autophagy-related protein 3 isoform X1 [K08343]
114168482: autophagy-related protein 8d [K08341]
114173956: autophagy-related protein 8f isoform X1 [K08341]
114178264: autophagy-related protein 8f-like [K08341]
114179792: autophagy-related protein 8C-like isoform X1 [K08341]
114187402: autophagy-related protein 8C-like [K08341]
APG8H (114190496): autophagy-related protein 8i-like [K08341]
114185541: cysteine protease ATG4-like isoform X1 [K08342; EC 3.4.22.-]
114165856: serine/threonine-protein kinase ATG1a isoform X1
